One subsystem of Gut microbiome atlas model msp_0874, a genome-scale metabolic model of unclassified Oscillibacter (metagenomic species pangenome msp_0874): 9 reactions.
The model file names no subsystems; reactions are grouped by the subsystem or pathway that their identifiers have in BiGG, VMH, KEGG or MetaCyc, so a group may be only a fragment of its pathway.

reaction | equation | compartment | EC | gene rule | PMID
Glycerol:NAD+ oxidoreductase | NADH + H+ + D-Glyceraldehyde => NAD + Glycerol | cytosol | 1.1.1.1, 1.1.1.2, 1.1.1.21, 1.1.1.72 | - | -
ATP:glycerol 3-phosphotransferase | ATP + Glycerol => ADP + Glycerol-3-phosphate | cytosol | 2.7.1.30 | - | -
acyl-CoA:sn-glycerol-3-phosphate 1-O-acyltransferase | Glycerol-3-phosphate + Acyl-CoA => CoA + 1-Acyl-sn-glycerol 3-phosphate | cytosol | 2.3.1.15 | - | -
1-acylglycerol-3-phosphate O-acyltransferase | 1-Acyl-sn-glycerol 3-phosphate + Acyl-CoA => CoA + 1,2-diacyl-sn-glycerol 3-phosphate | cytosol | 2.3.1.51 | - | -
Glycerol hydro-lyase | Glycerol => H2O + 3-Hydroxypropanal | cytosol | 4.2.1.30 | - | -
Glycerol:NADP+ oxidoreductase | NADPH + H+ + D-Glyceraldehyde => NADP + Glycerol | cytosol | 1.1.1.1, 1.1.1.2, 1.1.1.21, 1.1.1.72 | - | -
Glycerol-ester acylhydrolase | H2O + Glyceride => Carboxylic acid + H+ + Glycerol | cytosol | 3.1.1.23, 3.1.1.79 | - | -
ATP:1,2-diacylglycerol 3-phosphotransferase | ATP + 1,2-Diacyl-sn-glycerol => ADP + 1,2-diacyl-sn-glycerol 3-phosphate | cytosol | 2.7.1.107 | - | -
UDPglucose:1,2-diacylglycerol 3-D-glucosyltransferase | UDP-glucose + 1,2-Diacyl-sn-glycerol <=> UDP + Glcbeta1->3acyl2Gro | cytosol | 2.4.1.157 | - | -

Subsystem: Glycerolipid metabolism